Pathway: Thiamine metabolism - Thermocrinis ruber
KEGG pathway trd00730
Organism: Thermocrinis ruber (Prokaryotes > Bacteria > Aquificota > Thermocrinis)
Projected from a reference pathway through KEGG orthologs, so not all of it need apply to this organism.
Class: Metabolism > Metabolism of cofactors and vitamins

Thiamine biosynthesis, prokaryotes, AIR (+ DXP/glycine) => TMP/TPP (module M00895, partly present):
1) Sulfur-carrier protein => Adenylyl-[sulfur-carrier protein]. Reaction R07459. No gene is listed for this step.
2) Adenylyl-[sulfur-carrier protein] => Thiocarboxy-[sulfur-carrier protein]. Reaction R07461. No gene is listed for this step.
3) New starting compound: Glycine => Iminoglycine. Glycine + Oxygen <=> Iminoglycine + Hydrogen peroxide (R07463, EC 1.4.3.19). Catalysed by glycine oxidase: THERU_01070.
4) 1-Deoxy-D-xylulose 5-phosphate + Iminoglycine + Thiocarboxy-[sulfur-carrier protein] => 2-[(2R,5Z)-2-Carboxy-4-methylthiazol-5(2H)-ylidene]ethyl phosphate. 1-Deoxy-D-xylulose 5-phosphate + Iminoglycine + Thiocarboxy-[sulfur-carrier protein] <=> 2-[(2R,5Z)-2-Carboxy-4-methylthiazol-5(2H)-ylidene]ethyl phosphate + Sulfur-carrier protein + 2 H2O (R10247, EC 2.8.1.10). Catalysed by thiazole synthase: THERU_08120.
5) 2-[(2R,5Z)-2-Carboxy-4-methylthiazol-5(2H)-ylidene]ethyl phosphate => 2-(2-Carboxy-4-methylthiazol-5-yl)ethyl phosphate. Reaction R09977. No gene is listed for this step.
6) New starting compound: Aminoimidazole ribotide => 4-Amino-2-methyl-5-(phosphooxymethyl)pyrimidine. Aminoimidazole ribotide + S-Adenosyl-L-methionine <=> 4-Amino-2-methyl-5-(phosphooxymethyl)pyrimidine + 5'-Deoxyadenosine + L-Methionine + Formate + CO (R03472, EC 4.1.99.17). Catalysed by phosphomethylpyrimidine synthase: THERU_05095.
7) 4-Amino-2-methyl-5-(phosphooxymethyl)pyrimidine => 4-Amino-5-hydroxymethyl-2-methylpyrimidine diphosphate. ATP + 4-Amino-2-methyl-5-(phosphooxymethyl)pyrimidine <=> ADP + 4-Amino-5-hydroxymethyl-2-methylpyrimidine diphosphate (R04509, EC 2.7.4.7). Catalysed by hydroxymethylpyrimidine/phosphomethylpyrimidine kinase: THERU_05380.
8) 4-Amino-5-hydroxymethyl-2-methylpyrimidine diphosphate + 2-(2-Carboxy-4-methylthiazol-5-yl)ethyl phosphate => Thiamin monophosphate. 4-Amino-5-hydroxymethyl-2-methylpyrimidine diphosphate + 2-(2-Carboxy-4-methylthiazol-5-yl)ethyl phosphate <=> Thiamin monophosphate + Diphosphate + CO2 (R10712, EC 2.5.1.3). Catalysed by thiamine-phosphate pyrophosphorylase: THERU_02055, THERU_05595.
9) Thiamin monophosphate => Thiamin diphosphate. ATP + Thiamin monophosphate <=> ADP + Thiamin diphosphate (R00617, EC 2.7.4.16). Catalysed by thiamine-monophosphate kinase: THERU_01810.

Thiamine salvage pathway, HMP/HET => TMP (module M00899, partly present):
1) 5-(2-Hydroxyethyl)-4-methylthiazole => 4-Methyl-5-(2-phosphooxyethyl)thiazole. Reaction R04448. No gene is listed for this step.
2) New starting compound: 4-Amino-5-hydroxymethyl-2-methylpyrimidine => 4-Amino-2-methyl-5-(phosphooxymethyl)pyrimidine. ATP + 4-Amino-5-hydroxymethyl-2-methylpyrimidine <=> ADP + 4-Amino-2-methyl-5-(phosphooxymethyl)pyrimidine (R03471, EC 2.7.1.49). Catalysed by hydroxymethylpyrimidine/phosphomethylpyrimidine kinase: THERU_05380.
3) 4-Amino-2-methyl-5-(phosphooxymethyl)pyrimidine => 4-Amino-5-hydroxymethyl-2-methylpyrimidine diphosphate. Reaction R04509 (THERU_05380), as in step 7 of module M00895.
4) 4-Amino-5-hydroxymethyl-2-methylpyrimidine diphosphate + 4-Methyl-5-(2-phosphooxyethyl)thiazole => Thiamin monophosphate. 4-Amino-5-hydroxymethyl-2-methylpyrimidine diphosphate + 4-Methyl-5-(2-phosphooxyethyl)thiazole <=> Diphosphate + Thiamin monophosphate (R03223, EC 2.5.1.3). Catalysed by thiamine-phosphate pyrophosphorylase: THERU_02055, THERU_05595.

Further reactions:
- Thiamin diphosphate => Thiamin monophosphate. Thiamin diphosphate + H2O <=> Thiamin monophosphate + Orthophosphate (R00615, EC 3.6.1.15). Catalysed by nucleoside-triphosphatase: THERU_02255.
- Thiamin diphosphate => Thiamin triphosphate. Thiamin diphosphate + ADP <=> Thiamin triphosphate + AMP (R11319, EC 2.7.4.3). Catalysed by adenylate kinase: THERU_01500.
- D-Glyceraldehyde 3-phosphate + Pyruvate => 1-Deoxy-D-xylulose 5-phosphate. Pyruvate + D-Glyceraldehyde 3-phosphate <=> 1-Deoxy-D-xylulose 5-phosphate + CO2 (R05636, EC 2.2.1.7). Catalysed by 1-deoxy-D-xylulose-5-phosphate synthase: THERU_00535.
- [Enzyme]-cysteine + L-Cysteine => [Enzyme]-S-sulfanylcysteine. [Enzyme]-cysteine + L-Cysteine <=> [Enzyme]-S-sulfanylcysteine + L-Alanine (R07460, EC 2.8.1.7). Catalysed by cysteine desulfurase: THERU_05500.
